# Thiamine metabolism - Jonesia denitrificans
KEGG pathway jde00730
Organism: Jonesia denitrificans (Prokaryotes > Bacteria > Actinomycetota > Jonesia)
Projected from a reference pathway through KEGG orthologs, so not all of it need apply to this organism.
Class: Metabolism > Metabolism of cofactors and vitamins

## Thiamine salvage pathway, HMP/HET => TMP (module M00899, complete in this genome)
1. 5-(2-Hydroxyethyl)-4-methylthiazole => 4-Methyl-5-(2-phosphooxyethyl)thiazole. ATP + 5-(2-Hydroxyethyl)-4-methylthiazole <=> ADP + 4-Methyl-5-(2-phosphooxyethyl)thiazole (R04448, EC 2.7.1.50). Catalysed by hydroxyethylthiazole kinase: Jden_1181.
2. New starting compound: 4-Amino-5-hydroxymethyl-2-methylpyrimidine => 4-Amino-2-methyl-5-(phosphooxymethyl)pyrimidine. ATP + 4-Amino-5-hydroxymethyl-2-methylpyrimidine <=> ADP + 4-Amino-2-methyl-5-(phosphooxymethyl)pyrimidine (R03471, EC 2.7.1.49). Catalysed by hydroxymethylpyrimidine/phosphomethylpyrimidine kinase: Jden_1183.
3. 4-Amino-2-methyl-5-(phosphooxymethyl)pyrimidine => 4-Amino-5-hydroxymethyl-2-methylpyrimidine diphosphate. ATP + 4-Amino-2-methyl-5-(phosphooxymethyl)pyrimidine <=> ADP + 4-Amino-5-hydroxymethyl-2-methylpyrimidine diphosphate (R04509, EC 2.7.4.7). Catalysed by hydroxymethylpyrimidine/phosphomethylpyrimidine kinase: Jden_1183.
4. 4-Amino-5-hydroxymethyl-2-methylpyrimidine diphosphate + 4-Methyl-5-(2-phosphooxyethyl)thiazole => Thiamin monophosphate. 4-Amino-5-hydroxymethyl-2-methylpyrimidine diphosphate + 4-Methyl-5-(2-phosphooxyethyl)thiazole <=> Diphosphate + Thiamin monophosphate (R03223, EC 2.5.1.3). Catalysed by thiamine-phosphate pyrophosphorylase: Jden_1182.

## Thiamine biosynthesis, archaea, AIR (+ NAD+) => TMP/TPP (module M00896, partly present)
1. Glycine + NAD+ => ADP-5-ethyl-4-methylthiazole-2-carboxylate. Reaction R12026. No gene is listed for this step.
2. ADP-5-ethyl-4-methylthiazole-2-carboxylate => 2-(2-Carboxy-4-methylthiazol-5-yl)ethyl phosphate. Reaction R10711. No gene is listed for this step.
3. New starting compound: Aminoimidazole ribotide => 4-Amino-2-methyl-5-(phosphooxymethyl)pyrimidine. Reaction R03472. No gene is listed for this step.
4. 4-Amino-2-methyl-5-(phosphooxymethyl)pyrimidine => 4-Amino-5-hydroxymethyl-2-methylpyrimidine diphosphate. Reaction R04509 (Jden_1183), as in step 3 of module M00899.
5. 4-Amino-5-hydroxymethyl-2-methylpyrimidine diphosphate + 2-(2-Carboxy-4-methylthiazol-5-yl)ethyl phosphate => Thiamin monophosphate. 4-Amino-5-hydroxymethyl-2-methylpyrimidine diphosphate + 2-(2-Carboxy-4-methylthiazol-5-yl)ethyl phosphate <=> Thiamin monophosphate + Diphosphate + CO2 (R10712, EC 2.5.1.3). Catalysed by thiamine-phosphate pyrophosphorylase: Jden_1182.
6. Thiamin monophosphate => Thiamin diphosphate. ATP + Thiamin monophosphate <=> ADP + Thiamin diphosphate (R00617, EC 2.7.4.16). Catalysed by thiamine-monophosphate kinase: Jden_1678.

## Further reactions
  Thiamin monophosphate => Thiamine. Thiamin monophosphate + H2O <=> Thiamine + Orthophosphate (R02135, EC 3.1.3.100). Catalysed by ribosome biogenesis GTPase / thiamine phosphate phosphatase: Jden_0231, Jden_1813.
  Thiamin diphosphate => Thiamin monophosphate. Thiamin diphosphate + H2O <=> Thiamin monophosphate + Orthophosphate (R00615, EC 3.6.1.-). Catalysed by ribosome biogenesis GTPase / thiamine phosphate phosphatase: Jden_0231, Jden_1813.
  Thiamin diphosphate => Thiamin triphosphate. Thiamin diphosphate + ADP <=> Thiamin triphosphate + AMP (R11319, EC 2.7.4.3). Catalysed by adenylate kinase: Jden_0608.
  D-Glyceraldehyde 3-phosphate + Pyruvate => 1-Deoxy-D-xylulose 5-phosphate. Pyruvate + D-Glyceraldehyde 3-phosphate <=> 1-Deoxy-D-xylulose 5-phosphate + CO2 (R05636, EC 2.2.1.7). Catalysed by 1-deoxy-D-xylulose-5-phosphate synthase: Jden_1399.
  [Enzyme]-cysteine + L-Cysteine => [Enzyme]-S-sulfanylcysteine. [Enzyme]-cysteine + L-Cysteine <=> [Enzyme]-S-sulfanylcysteine + L-Alanine (R07460, EC 2.8.1.7). Catalysed by cysteine desulfurase: Jden_1454, Jden_1722.

## Modules complete in this genome
  Thiamine salvage pathway, HMP/HET => TMP (M00899)
